ATL1
Organism: Homo sapiens
Evidence: text mining, prediction, high-throughput screens or automatic expansion of pathway diagrams; not curated as such by hand
Identifier: Q8WXF7
Protein name: Atlastin-1

Text-mined or predicted regulation:
- Transcription factors without a cited paper, each regulates transcription of ATL1: CBX2 [ReMap, DoRothEA confidence D]; CTCF [ENCODE-proximal, PAZAR, DoRothEA confidence D]; E2F1, E2F4, FOXA1, GATA3, SPI1, STAT1, TFAP2C [PAZAR, DoRothEA confidence D]; RAD21 [ENCODE-proximal]; SOX2 [JASPAR, PAZAR, DoRothEA confidence C]; TP53 [PAZAR, ReMap, DoRothEA confidence B]